CTNNB1: predicted functional interactions
Reactome functional interaction network. Organism: Homo sapiens.

CTNNB1 has a predicted functional interaction (classifier score) with ACTN4 (0.93), ARVCF (0.96), ATP1A1 (0.89), BMPR1A (0.96), BTF3 (0.91), CA9 (0.90), CARM1 (0.91), CASP3 (0.92), CCNE1 (0.93), CDK1 (0.92), CTNND2 (0.91), CUL4A (0.93), DLGAP1 (0.91), DSC3 (0.92), DSG2 (0.89), ERBB2 (0.92), ERBB3 (0.91), ESR1 (0.95), EZR (0.90), FERMT2 (0.91), FMR1 (0.92), FOXM1 (0.92), HDAC6 (0.91), HMGB2 (0.94), HTT (0.93), KRAS (0.89), KRT19 (0.89), LRRK2 (0.92), MAGI1 (0.96), MAGI2 (0.96), MAPK8 (0.91), MLLT10 (0.94), MSN (0.93), MUC1 (0.92), NDRG2 (0.91), NPHS1 (0.88), NR5A1 (0.94), OCLN (0.90), PIN1 (0.93), PKP2 (0.93), PKP3 (0.93), PKP4 (0.93), PPARG (0.89), PPM1A (0.91), PPP1R12A (0.89), PROP1 (0.91), PTEN (0.93), PTH1R (0.91), PTK2 (0.96), PTPRF (0.91), PTPRU (0.89), PXN (0.90), RAB11A (0.91), RELA (0.93), SORBS1 (0.89), SP1 (0.90), TAX1BP3 (0.96), TJP2 (0.90), TLN1 (0.92), TSC1 (0.91), UCHL1 (0.91), UNK (0.91), USP9X (0.93), VEZT (0.89).